A KEGG organism pathway
Organism: Nestor notabilis (Kea) (Eukaryotes > Animals > Birds > Psittaciformes)
Genes are placed on KEGG's reference pathway by orthology. The organism may not use every step.

## Genes
  CXADR (104412484): coxsackievirus and adenovirus receptor [K06788]
  104407383: T-lymphocyte activation antigen CD80-like [K05412]
  104402003: T-lymphocyte activation antigen CD86-like [K05413]

Name of this pathway: Virion - Adenovirus - Nestor notabilis (Kea)
KEGG pathway nnt03267
Class: Genetic Information Processing > Information processing in viruses
